# Prostate cancer - Desmodus rotundus (common vampire bat)
KEGG pathway dro05215
Organism: Desmodus rotundus (common vampire bat) (Eukaryotes > Animals > Mammals > Chiroptera)
Projected from a reference pathway through KEGG orthologs, so not all of it need apply to this organism.
Class: Human Diseases > Cancer: specific types

Interactions and regulation (reference wiring, genes placed by orthology)
- GSTP1/112317130 [GSTP] has lost its interaction with 2-Amino-1-methyl-6-phenylimidazo[4,5-b]pyridine.
- CDKN1B has lost its interaction with the complex of CDK2 + CCNE1/CCNE2.
- The complex of CDK2 + CCNE1/CCNE2 phosphorylates RB1.
- PTEN has lost its interaction with Phosphatidylinositol-3,4,5-trisphosphate.
- NKX3-1 has lost its interaction with AKT1/AKT3/AKT2.
- AKT1/AKT3/AKT2 activates MDM2, CHUK/IKBKB/IKBKG and MTOR by phosphorylation.
- AKT1/AKT3/AKT2 inhibits CASP9, BAD, FOXO1, CDKN1A, CDKN1B and GSK3B by phosphorylation.
- CHUK/IKBKB/IKBKG phosphorylates NFKBIA.
- MDM2 inhibits TP53.
- GSK3B inhibits ATF4 group (ATF4, CREB1, CREB5, CREB3L2, CREB3L1, CREB3, CREB3L3, CREB3L4) and CTNNB1 by phosphorylation.
- ATF4 group inhibits CREBBP/EP300.
- CREBBP/EP300 has lost its interaction with TP53.
- CTNNB1 inhibits CREBBP/EP300.
- CTNNB1 activates TCF7 group (TCF7, TCF7L1, TCF7L2, LEF1).
- TCF7 group induces expression of CCND1.
- E2F1/E2F2/E2F3 dissociates from RB1.
- EGF group (EGF, PDGFA, PDGFB, PDGFC, PDGFD, IGF1, TGFA) activates EGFR group (EGFR, FGFR1, PDGFRA, ERBB2, INSRR, IGF1R, PDGFRB, FGFR2).
- EGFR group activates PIK3CD group (PIK3CD, PIK3CA, PIK3CB, PIK3R2, PIK3R3, PIK3R1) and GRB2.
- PIK3CD group activates PDPK1 and AKT1/AKT3/AKT2 via Phosphatidylinositol-3,4,5-trisphosphate.
- PDPK1 activates AKT1/AKT3/AKT2 by phosphorylation.
- GRB2 activates SOS1/SOS2.
- SOS1/SOS2 activates HRAS group (HRAS, KRAS, NRAS, 112304041 [KRAS]).
- HRAS group activates BRAF/RAF1/ARAF.
- BRAF/RAF1/ARAF activates MAP2K1/MAP2K2 by phosphorylation.
- MAP2K1/MAP2K2 activates MAPK1/MAPK3 by phosphorylation.
- MAPK1/MAPK3 acts indirectly on AR.
- NFKB1/RELA dissociates from NFKBIA.
- NFKB1/RELA induces expression of BCL2.
- Dihydrotestosterone activates the complex of AR + HSP90AB1/HSP90AA1/HSP90B1.
- The complex of AR + HSP90AB1/HSP90AA1/HSP90B1 activates AR.
- Testosterone activates the complex of AR + HSP90AB1/HSP90AA1/HSP90B1.
- Progesterone/Flutamide/Estradiol-17beta activates the complex of AR + HSP90AB1/HSP90AA1/HSP90B1.

Genes
- PIK3CD (112299448): phosphatidylinositol 4,5-bisphosphate 3-kinase catalytic subunit delta isoform [K00922; EC 2.7.1.153]
- PIK3CA (112307667): phosphatidylinositol 4,5-bisphosphate 3-kinase catalytic subunit alpha isoform [K00922; EC 2.7.1.153]
- PIK3CB (112310002): phosphatidylinositol 4,5-bisphosphate 3-kinase catalytic subunit beta isoform isoform X1 [K00922; EC 2.7.1.153]
- PTEN (112307354): phosphatidylinositol 3,4,5-trisphosphate 3-phosphatase and dual-specificity protein phosphatase PTEN [K01110; EC 3.1.3.16, 3.1.3.48, 3.1.3.67]
- PLAT (112321404): tissue-type plasminogen activator isoform X1 [K01343; EC 3.4.21.68]
- PLAU (112305567): urokinase-type plasminogen activator [K01348; EC 3.4.21.73]
- 112317540: stromelysin-1-like [K01394; EC 3.4.24.17]
- MMP9 (112304108): matrix metalloproteinase-9 [K01403; EC 3.4.24.35]
- CTNNB1 (112309496): catenin beta-1 [K02105]
- BAD (112317275): bcl2-associated agonist of cell death [K02158]
- BCL2 (112322759): LOW QUALITY PROTEIN: apoptosis regulator Bcl-2 [K02161]
- CDK2 (112319068): cyclin-dependent kinase 2 [K02206; EC 2.7.11.22]
- NFKB1 (112317867): nuclear factor NF-kappa-B p105 subunit isoform X1 [K02580]
- TCF7 (112318180): transcription factor 7 isoform X1 [K02620]
- PIK3R2 (112305224): phosphatidylinositol 3-kinase regulatory subunit beta [K02649]
- PIK3R3 (112314466): phosphoinositide-3-kinase regulatory subunit alpha/beta/delta [K02649]
- PIK3R1 (112321016): phosphatidylinositol 3-kinase regulatory subunit alpha isoform X1 [K02649]
- HRAS (112317099): GTPase HRas isoform X1 [K02833]
- GSK3B (112320540): glycogen synthase kinase-3 beta isoform X1 [K03083; EC 2.7.11.26]
- SOS1 (112297971): son of sevenless homolog 1 isoform X1 [K03099]
- SOS2 (112310995): son of sevenless homolog 2 [K03099]
- HSP90AB1 (112302203): LOW QUALITY PROTEIN: heat shock protein HSP 90-beta [K04079]
- HSP90AA1 (112311492): heat shock protein HSP 90-alpha [K04079]
- EGF (112296254): pro-epidermal growth factor isoform X1 [K04357]
- PDGFA (112319719): platelet-derived growth factor subunit A isoform X1 [K04359]
- EGFR (112306912): epidermal growth factor receptor [K04361; EC 2.7.10.1]
- FGFR1 (112306733): fibroblast growth factor receptor 1 isoform X1 [K04362; EC 2.7.10.1]
- PDGFRA (112316918): platelet-derived growth factor receptor alpha [K04363; EC 2.7.10.1]
- GRB2 (112298645): growth factor receptor-bound protein 2 [K04364]
- BRAF (112299790): serine/threonine-protein kinase B-raf [K04365; EC 2.7.11.1]
- RAF1 (112301126): RAF proto-oncogene serine/threonine-protein kinase isoform X1 [K04366; EC 2.7.11.1]
- MAP2K1 (112311345): dual specificity mitogen-activated protein kinase kinase 1 [K04368; EC 2.7.12.2]
- MAP2K2 (112312483): dual specificity mitogen-activated protein kinase kinase 2 [K04369; EC 2.7.12.2]
- MAPK1 (112301746): mitogen-activated protein kinase 1 [K04371; EC 2.7.11.24]
- MAPK3 (112304801): mitogen-activated protein kinase 3 [K04371; EC 2.7.11.24]
- ATF4 (112321682): cyclic AMP-dependent transcription factor ATF-4 [K04374]
- IL1R2 (112315222): interleukin-1 receptor type 2 [K04387]
- CASP9 (112299456): caspase-9 [K04399; EC 3.4.22.62]
- TP53 (112308825): cellular tumor antigen p53 [K04451]
- AKT1 (112311458): RAC-alpha serine/threonine-protein kinase isoform X1 [K04456; EC 2.7.11.1]
- AKT3 (112318919): RAC-gamma serine/threonine-protein kinase [K04456; EC 2.7.11.1]
- AKT2 (112320130): RAC-beta serine/threonine-protein kinase [K04456; EC 2.7.11.1]
- CHUK (112300474): LOW QUALITY PROTEIN: inhibitor of nuclear factor kappa-B kinase subunit alpha [K04467; EC 2.7.11.10]
- TCF7L1 (112302951): transcription factor 7-like 1 [K04490]
- TCF7L2 (112300313): transcription factor 7-like 2 isoform X1 [K04491]
- LEF1 (112321441): lymphoid enhancer-binding factor 1 isoform X1 [K04492]
- CREBBP (112298356): CREB-binding protein isoform X1 [K04498; EC 2.3.1.48]
- EP300 (112321623): histone acetyltransferase p300 isoform X1 [K04498; EC 2.3.1.48]
- CCND1 (112317273): G1/S-specific cyclin-D1 [K04503]
- GRM1 (112297397): metabotropic glutamate receptor 1 isoform X1 [K04603]
- GRM5 (112316028): LOW QUALITY PROTEIN: metabotropic glutamate receptor 5 [K04604]
- NFKBIA (112296519): NF-kappa-B inhibitor alpha [K04734]
- RELA (112317202): transcription factor p65 [K04735]
- ERBB2 (112316215): receptor tyrosine-protein kinase erbB-2 [K05083; EC 2.7.10.1]
- INSRR (112314525): insulin receptor-related protein [K05086; EC 2.7.10.1]
- IGF1R (112306076): insulin-like growth factor 1 receptor isoform X1 [K05087; EC 2.7.10.1]
- PDGFRB (112319577): platelet-derived growth factor receptor beta [K05089; EC 2.7.10.1]
- FGFR2 (112300272): fibroblast growth factor receptor 2 isoform X1 [K05093; EC 2.7.10.1]
- PDGFC (112312671): platelet-derived growth factor C [K05450]
- PDGFD (112314347): platelet-derived growth factor D isoform X1 [K05450]
- IGF1 (112321846): insulin-like growth factor I isoform X1 [K05459]
- CREB1 (112307981): cyclic AMP-responsive element-binding protein 1 isoform X1 [K05870]
- PDPK1 (112298319): 3-phosphoinositide-dependent protein kinase 1 [K06276; EC 2.7.11.1]
- RB1 (112313044): retinoblastoma-associated protein [K06618]
- E2F3 (112309256): transcription factor E2F3 isoform X1 [K06620]
- CDKN1B (112318485): cyclin-dependent kinase inhibitor 1B [K06624]
- CDKN1A (112302262): cyclin-dependent kinase inhibitor 1 [K06625]
- CCNE1 (112296785): G1/S-specific cyclin-E1 [K06626]
- CCNE2 (112315543): G1/S-specific cyclin-E2 isoform X1 [K06626]
- MDM2 (112319061): E3 ubiquitin-protein ligase Mdm2 isoform X1 [K06643; EC 2.3.2.27]
- FOXO1 (112312153): forkhead box protein O1 [K07201]
- MTOR (112299108): serine/threonine-protein kinase mTOR isoform X1 [K07203; EC 2.7.11.1]
- IKBKB (112321547): inhibitor of nuclear factor kappa-B kinase subunit beta isoform X1 [K07209; EC 2.7.11.10]
- IKBKG (112296261): NF-kappa-B essential modulator isoform X1 [K07210]
- 112304041: GTPase KRas [K07827]
- KRAS (112318275): LOW QUALITY PROTEIN: GTPase KRas [K07827]
- NRAS (112313707): GTPase NRas [K07828]
- AR (112300124): androgen receptor [K08557]
- TGFA (112303034): protransforming growth factor alpha [K08774]
- ARAF (112322484): serine/threonine-protein kinase A-Raf [K08845; EC 2.7.11.1]
- CREB5 (112306927): cyclic AMP-responsive element-binding protein 5 isoform X1 [K09047]
- CREB3L2 (112299769): cyclic AMP-responsive element-binding protein 3-like protein 2 isoform X1 [K09048]
- CREB3L1 (112303463): cyclic AMP-responsive element-binding protein 3-like protein 1 isoform X1 [K09048]
- CREB3 (112304550): cyclic AMP-responsive element-binding protein 3 isoform X1 [K09048]
- CREB3L3 (112312688): cyclic AMP-responsive element-binding protein 3-like protein 3 isoform X1 [K09048]
- CREB3L4 (112316383): cyclic AMP-responsive element-binding protein 3-like protein 4 isoform X1 [K09048]
- ZEB1 (112316715): zinc finger E-box-binding homeobox 1 isoform X1 [K09299]
- NKX3-1 (112305233): homeobox protein Nkx-3.1 [K09348]
- E2F2 (112298997): transcription factor E2F2 [K09389]
- ERG (112304123): transcriptional regulator ERG [K09435]
- HSP90B1 (112321712): endoplasmin [K09487]
- TMPRSS2 (112306012): transmembrane protease serine 2 [K09633; EC 3.4.21.122]
- SRD5A2 (112297688): 3-oxo-5-alpha-steroid 4-dehydrogenase 2 [K12344; EC 1.3.1.22]
- 112315921: folate receptor beta-like [K13649]
- 112315922: LOW QUALITY PROTEIN: folate receptor alpha-like [K13649]
- 112315996: folate receptor alpha-like [K13649]
- FOLR2 (112315998): folate receptor beta-like [K13649]
- FOLH1 (112315970): putative N-acetylated-alpha-linked acidic dipeptidase [K14592; EC 3.4.17.21]
- SLC19A1 (112306449): folate transporter 1 isoform X1 [K14609]
- SLC46A1 (112308870): proton-coupled folate transporter [K14613]
- ETV5 (112308282): ets translocation variant 5 [K15593]
- SPINT1 (112311875): kunitz-type protease inhibitor 1 [K15619]
- PDGFB (112321825): platelet-derived growth factor subunit B [K17386]
- E2F1 (112303722): transcription factor E2F1 [K17454]
- 112317130: glutathione S-transferase P [K23790; EC 2.5.1.18]
- GSTP1 (112317408): glutathione S-transferase P [K23790; EC 2.5.1.18]
